A KEGG organism pathway
Organism: Methylocystis hydrogenophila (Prokaryotes > Bacteria > Alphaproteobacteria > Methylocystis)
Projected from a reference pathway through KEGG orthologs, so not all of it need apply to this organism.

## Reactions
L-Glutamate => L-Glutamyl 5-phosphate. ATP + L-Glutamate <=> ADP + L-Glutamyl 5-phosphate (R00239, EC 2.7.2.11). Catalysed by glutamate 5-kinase: proB (BN69_0427).
L-Glutamyl 5-phosphate => L-Glutamate 5-semialdehyde. L-Glutamate 5-semialdehyde + Orthophosphate + NADP+ <=> L-Glutamyl 5-phosphate + NADPH + H+ (R03313, EC 1.2.1.41). Catalysed by glutamate-5-semialdehyde dehydrogenase: proA (BN69_3401).

Name of this pathway: Carbapenem biosynthesis - Methylocystis hydrogenophila
KEGG pathway msc00332
Class: Metabolism > Biosynthesis of other secondary metabolites

Carbapenems are broad-spectrum beta-lactam antibiotics, which are often considered as the antibiotics of last resort. A naturally occurring carbapenem, thienamycin, was first discovered in Streptomyces cattleya. This diagram shows how a simple carbapenem, carbapenem-3-carboxylate, is synthesized from malonyl-CoA and pyrroline-5-carboxylate. For structurally complex carbapenems, such as thienamycin, olivanic acid, epi-thienamycin and carbapenems of the OA-6129 group, uncertainty remains about the mechanism and timing for the inversion of the C-5 carbapenam bridgehead, the desaturation of the C-2/C-3 bond and the attachment of the C-2 and C-6 side chains.
